One subsystem of Gut microbiome atlas model msp_1856, a genome-scale metabolic model of unclassified Anaeroplasmataceae (metagenomic species pangenome msp_1856): 39 reactions.
The model file names no subsystems; reactions are grouped by the subsystem or pathway that their identifiers have in BiGG, VMH, KEGG or MetaCyc, so a group may be only a fragment of its pathway.

1. Cytidine-5'-monophosphate phosphohydrolase, EC 3.1.3.5, 3.1.3.5
   H2O + CMP -> Phosphate + H+ + Cytidine  (cytosol)

2. ATP:cytidine 5'-phosphotransferase, EC 2.7.1.48
   ATP + Cytidine -> ADP + CMP  (cytosol)

3. UTP:cytidine 5'-phosphotransferase, EC 2.7.1.48
   UTP + Cytidine -> UDP + CMP  (cytosol)

4. GTP:cytidine 5'-phosphotransferase, EC 2.7.1.48
   GTP + Cytidine -> GDP + CMP  (cytosol)

5. ITP:cytidine 5'-phosphotransferase, EC 2.7.1.48
   ITP + Cytidine -> CMP + IDP  (cytosol)

6. Cytidine aminohydrolase, EC 3.5.4.5
   H2O + H+ + Cytidine -> NH3 + Uridine  (cytosol)

7. ATP:uridine 5'-phosphotransferase, EC 2.7.1.48
   ATP + Uridine -> ADP + UMP  (cytosol)

8. ATP:nucleoside-phosphate phosphotransferase, EC 2.7.4.4, 2.7.4.14, 2.7.4.22, 2.7.4.-
   ATP + UMP <-> ADP + UDP  (cytosol)

9. Uridine 5'-monophosphate phosphohydrolase, EC 3.1.3.5, 3.1.3.5
   H2O + UMP -> Phosphate + H+ + Uridine  (cytosol)

10. UTP:uridine 5'-phosphotransferase, EC 2.7.1.48
   UTP + Uridine -> UDP + UMP  (cytosol)

11. GTP:uridine 5'-phosphotransferase, EC 2.7.1.48
   GTP + Uridine -> GDP + UMP  (cytosol)

12. ITP:uridine 5'-phosphotransferase, EC 2.7.1.48
   ITP + Uridine -> IDP + UMP  (cytosol)

13. Uridine:orthophosphate ribosyltransferase, EC 2.4.2.2, 2.4.2.3
   Phosphate + H+ + Uridine <-> Uracil + Ribose 1-phosphate  (cytosol)

14. UMP:pyrophosphate phosphoribosyltransferase, EC 2.4.2.9
   Uracil + PRPP -> PPi + UMP  (cytosol)

15. Uracil hydro-lyase (adding D-ribose 5-phosphate), EC 4.2.1.70
   Uracil + ribose-5-phosphate -> H2O + Pseudouridine 5'-phosphate  (cytosol)

16. deoxyuridine:orthophosphate 2-deoxy-D-ribosyltransferase, EC 2.4.2.1, 2.4.2.4, 2.4.2.23, 2.4.2.2
   Phosphate + H+ + Deoxyuridine <-> Uracil + deoxyribose-1-phosphate  (cytosol)

17. Thymidine:orthophosphate deoxyribosyltransferase, EC 2.4.2.4
   Phosphate + H+ + Thymidine <-> Thymine + deoxyribose-1-phosphate  (cytosol)

18. Cytidine:orthophosphate alpha-D-ribosyltransferase, EC 2.4.2.2
   Phosphate + H+ + Cytidine <-> Cytosine + Ribose 1-phosphate  (cytosol)

19. dGTP:uridine 5'-phosphotransferase, EC 2.7.1.48
   dGTP + Uridine -> UMP + dGDP  (cytosol)

20. dUTP:uridine 5'-phosphotransferase, EC 2.7.1.48
   Uridine + dUTP -> UMP + dUDP  (cytosol)

21. ATP:dTMP phosphotransferase, EC 2.7.4.4, 2.7.4.9
   ATP + dUMP <-> ADP + dUDP  (cytosol)

22. dGTP:cytidine 5'-phosphotransferase, EC 2.7.1.48
   dGTP + Cytidine -> CMP + dGDP  (cytosol)

23. dUTP:cytidine 5'-phosphotransferase, EC 2.7.1.48
   dUTP + Cytidine -> CMP + dUDP  (cytosol)

24. ATP:CMP phosphotransferase, EC 2.7.4.14
   ATP + CMP <-> ADP + CDP  (cytosol)

25. UTP:ammonia ligase(ADP-forming), EC 6.3.4.2
   ATP + NH3 + UTP <-> ADP + Phosphate + CTP + 2 H+  (cytosol)

26. UTP:ammonia ligase(ADP-forming), EC 6.3.4.2
   H2O + ATP + L-Glutamine + UTP -> ADP + Phosphate + L-Glutamate + CTP + 2 H+  (cytosol)

27. Orotidine-5'-phosphate:pyrophosphate phosphoribosyltransferase, EC 2.4.2.10
   PRPP + Orotate -> PPi + Orotidylic acid  (cytosol)

28. (S)-Dihydroorotate amidohydrolase, EC 3.5.2.3
   H2O + S-Dihydroorotate <-> H+ + N-Carbamoyl-L-aspartate  (cytosol)

29. ATP:dTMP phosphotransferase, EC 2.7.4.12, 2.7.4.9
   ATP + dTMP <-> ADP + dTDP  (cytosol)

30. Deoxycytidine aminohydrolase, EC 3.5.4.14, 3.5.4.5
   H2O + H+ + Deoxycytidine -> NH3 + Deoxyuridine  (cytosol)

31. ATP:deoxyuridine 5'-phosphotransferase, EC 2.7.1.21
   ATP + Deoxyuridine -> ADP + dUMP  (cytosol)

32. 5'-nucleotidase (dUMP), EC 3.1.3.5, 3.1.3.5
   H2O + dUMP -> Phosphate + H+ + Deoxyuridine  (cytosol)

33. 2',3'-Cyclic UMP 3'-nucleotidohydrolase, EC 3.1.4.16
   H2O + 2',3'-Cyclic UMP -> 3'-UMP  (cytosol)

34. Uridine 3'-monophosphate phosphohydrolase, EC 3.1.3.6
   H2O + 3'-UMP -> Phosphate + H+ + Uridine  (cytosol)

35. 2',3'-Cyclic CMP 3'-nucleotidohydrolase, EC 3.1.4.16
   H2O + 2',3'-Cyclic CMP -> 3'-CMP  (cytosol)

36. Cytidine 3'-phosphate phosphohydrolase, EC 3.1.3.6
   H2O + 3'-CMP -> Phosphate + H+ + Cytidine  (cytosol)

37. Ribonucleotide reductase: UTP, EC 1.17.4.2
   UTP + trdrd -> H2O + dUTP + trdox  (cytosol)

38. dUTP nucleotidohydrolase, EC 3.6.1.19, 3.6.1.23
   H2O + dUTP -> PPi + dUMP  (cytosol)

39. TRDR, EC 1.6.4.5, 1.8.1.9
   NADP + trdrd -> NADPH + H+ + trdox  (cytosol)

Subsystem: Pyrimidine metabolism